Organism: Fundulus heteroclitus. Proteins placed by automatic annotation (unreviewed entries).

Sub-pathway: D-ribose 5-phosphate from beta-D-ribopyranose
Step 2 of 2: ribokinase (EC 2.7.1.15). Genes: RBKS (A0A3Q2P6Y7)
  D-ribose + ATP = D-ribose 5-phosphate + ADP + H(+) [RHEA:13697]

Pathway: D-ribose degradation (carbohydrate metabolism) in Fundulus heteroclitus.
